Biotin biosynthesis in Nanobdella aerobiophila

Genome GCF_023169545.1 (Other_Archaea); 1 of 8 orthologous groups present.

- UbiE, Ubiquinone/menaquinone biosynthesis C-methylase UbiE/MenG (COG2226): MJ2HA_RS00040 (WP_258393231.1, 578 aa), MJ2HA_RS01825 (WP_258393559.1, 179 aa)
Not found in this genome: CypX (COG2124), BioW (COG1424), BioF (COG0156), BioA (COG0161), BioD (COG0132), BioB (COG0502), BirA2 (COG0340)
